Hexose metabolism in Bilophila wadsworthia 3_1_6

Class: Carbohydrate metabolism. Proteins placed by automatic annotation (unreviewed entries).

Member: aldose 1-epimerase (EC 5.1.3.3). Genes: HMPREF0179_00097 (E5Y1M6)
  alpha-D-glucose = beta-D-glucose [RHEA:10264]
